Carbon fixation pathways in prokaryotes - Candidatus Thiothrix sulfatifontis
KEGG pathway tsj00720
Organism: Candidatus Thiothrix sulfatifontis (Prokaryotes > Bacteria > other Gammaproteobacteria > Thiothrix)
Genes are placed on KEGG's reference pathway by orthology. The organism may not use every step.
Only part of this genome's gene assignments is listed here.
Class: Metabolism > Energy metabolism

Carbon fixation is an important pathway for autotrophs living in various environments. Plants and cyanobacteria fix CO2 as organic compounds using solar energy mainly by the reductive pentose phosphate cycle (also called Calvin cycle, Calvin-Benson cycle, or Calvin-Benson-Bassham cycle). There are, at least, five additional carbon fixation pathways known to exist in autotrophic bacteria and archaea, which differ in reducing compounds, energy source, and oxygen sensitivity of enzymes. (i) The reductive citric acid cycle (Arnon-Buchanan cycle) is found in microaerophiles and anaerobes, such as green sulfur bacteria. In one complete turn of this cycle, four molecules of CO2 are fixed by the enzymes that are sensitive to oxygen, resulting in the production of one molecule of oxaloacetate, which is itself an intermediate of the cycle. (ii) The reductive acetyl-CoA pathway (Wood-Ljungdahl pathway) is found in strictly anaerobic bacteria and archaea (Proteobacteria, Planctomycetes, Spirochaetes, and Euryarchaeota), some of which are methane-forming. A bifunctional enzyme, carbon monoxide dehydrogenase/acetyl-CoA synthase, catalyzes the reactions from CO2 to CO and from CO2 to a methyl group, and then to generate acetyl-CoA. (iii) The 3-hydroxypropionate bicycle is found in some green non-sulphur bacteria of the family Chloroflexaceae. In one complete turn of this bicycle, three molecules of bicarbonate are converted into one molecule of pyruvate. In addition, this bicycle provides the secondary benefit of useful intermediates for biosynthesis: acetyl-CoA, glyoxylate, and succinyl-CoA. (iv) The hydroxypropionate-hydroxybutyrate cycle is found in aerobic Crenarchaeota, Acidianus, Metallosphaera, and Sulfolobales. Some of the intermediates and the carboxylation reactions are the same as in the 3-hydroxypropionate bicycle. One complete turn of this cycle generates two molecules of acetyl-CoA, one of which is reutilized in the the cycle and the other is removed for cell material biosynthesis. (v) The dicarboxylate-hydroxybutyrate cycle was named after its intermediates: succinate (a kind of dicarboxylate) and hydroxybutyrate. This cycle has been found only in Ignicoccus hospitals, a strictly anaerobic hyperthermophilic archaea. Recent genome study suggests that this cycle may exist in Desulfurococcales (to which Ignicoccus belongs) and Thermoproteales (a taxon close to the origin of archaea). The first half of the cycle, from acetyl-CoA to succinate-CoA, corresponds to the reductive citric acid cycle and the latter half of the cycle, from succinate-CoA to two molecules of acetyl-CoA, corresponds to the hydroxypropionate-hydroxybutyrate cycle.

Phosphate acetyltransferase-acetate kinase pathway, acetyl-CoA => acetate (module M00579, complete in this genome):
(1) Acetyl-CoA <=> Acetyl phosphate. Acetyl-CoA + Orthophosphate <=> CoA + Acetyl phosphate (R00230, EC 2.3.1.8). Catalysed by phosphate acetyltransferase: pta (L3K52_13280).
(2) Acetyl phosphate <=> Acetate. ATP + Acetate <=> ADP + Acetyl phosphate (R00315, EC 2.7.2.1). Catalysed by acetate kinase: L3K52_13275.

Further reactions:
  Acetyl-CoA => Malonyl-CoA. ATP + Acetyl-CoA + HCO3- <=> ADP + Orthophosphate + Malonyl-CoA (R00742, EC 6.4.1.2). Catalysed by acetyl-CoA carboxylase, biotin carboxylase subunit: accC (L3K52_11560); acetyl-CoA carboxylase carboxyl transferase subunit beta: accD (L3K52_08350); acetyl-CoA carboxylase biotin carboxyl carrier protein: accB (L3K52_11565).
  Succinate <=> Fumarate. Quinone + Succinate <=> Hydroquinone + Fumarate (R02164, EC 1.3.5.1). Catalysed by succinate dehydrogenase flavoprotein subunit: sdhA (L3K52_13210); succinate dehydrogenase cytochrome b subunit: sdhC (L3K52_13200); succinate dehydrogenase membrane anchor subunit: sdhD (L3K52_13205).
  Acetyl-CoA => Pyruvate. 2 Reduced ferredoxin + Acetyl-CoA + CO2 + 2 H+ <=> 2 Oxidized ferredoxin + Pyruvate + CoA (R01196, EC 1.2.7.1). Catalysed by pyruvate ferredoxin oxidoreductase alpha subunit: porA (L3K52_02800); pyruvate ferredoxin oxidoreductase beta subunit: L3K52_02805; pyruvate ferredoxin oxidoreductase gamma subunit: L3K52_02795.
  Pyruvate => Phosphoenolpyruvate. ATP + Pyruvate + H2O <=> AMP + Phosphoenolpyruvate + Orthophosphate (R00199, EC 2.7.9.2). Catalysed by pyruvate, water dikinase: ppsA (L3K52_17050).
  Phosphoenolpyruvate => Oxaloacetate. Orthophosphate + Oxaloacetate <=> H2O + Phosphoenolpyruvate + CO2 (R00345, EC 4.1.1.31). Catalysed by phosphoenolpyruvate carboxylase: ppc (L3K52_06505).
  Succinate => Succinyl-CoA. ATP + Succinate + CoA <=> ADP + Orthophosphate + Succinyl-CoA (R00405, EC 6.2.1.5). Catalysed by succinyl-CoA synthetase alpha subunit: sucD (L3K52_10205); succinyl-CoA synthetase beta subunit: sucC (L3K52_10200).
  2-Oxoglutarate => Isocitrate. Isocitrate + NADP+ <=> 2-Oxoglutarate + CO2 + NADPH + H+ (R00267, EC 1.1.1.42). Catalysed by isocitrate dehydrogenase: icd (L3K52_12060).
  Isocitrate => cis-Aconitate. Isocitrate <=> cis-Aconitate + H2O (R01900, EC 4.2.1.3). Catalysed by aconitate hydratase 2 / 2-methylisocitrate dehydratase: acnB (L3K52_10215).
  cis-Aconitate => Citrate. Citrate <=> cis-Aconitate + H2O (R01325, EC 4.2.1.3). Catalysed by aconitate hydratase 2 / 2-methylisocitrate dehydratase: acnB.
  10-Formyltetrahydrofolate => 5,10-Methenyltetrahydrofolate. 5,10-Methenyltetrahydrofolate + H2O <=> 10-Formyltetrahydrofolate + H+ (R01655, EC 3.5.4.9). Catalysed by methylenetetrahydrofolate dehydrogenase (NADP+) / methenyltetrahydrofolate cyclohydrolase: folD (L3K52_17060).
  5,10-Methenyltetrahydrofolate => 5,10-Methylenetetrahydrofolate. 5,10-Methylenetetrahydrofolate + NADP+ <=> 5,10-Methenyltetrahydrofolate + NADPH (R01220, EC 1.5.1.5). Catalysed by methylenetetrahydrofolate dehydrogenase (NADP+) / methenyltetrahydrofolate cyclohydrolase: folD.
  5,10-Methylenetetrahydrofolate => 5-Methyltetrahydrofolate. 5-Methyltetrahydrofolate + NAD+ <=> 5,10-Methylenetetrahydrofolate + NADH + H+ (R07168, EC 1.5.1.54). Catalysed by methylenetetrahydrofolate reductase (NADH): metF (L3K52_04695).
  Acetate => Acetyl-CoA. ATP + Acetate + CoA <=> AMP + Diphosphate + Acetyl-CoA (R00235, EC 6.2.1.1). Catalysed by acetyl-CoA synthetase: acs (L3K52_01000).

Modules complete in this genome:
  Phosphate acetyltransferase-acetate kinase pathway, acetyl-CoA => acetate (M00579)
